DTDP-L-rhamnose biosynthesis in Raineyella fluvialis

Class: Carbohydrate biosynthesis. Proteins placed by automatic annotation (unreviewed entries).

Other members. Genes: Rai3103_06745 (A0A5Q2F932), Rai3103_09640 (A0A5Q2FHR4)
